Organism: Candidatus Methylopumilus turicensis. Proteins placed by automatic annotation (unreviewed entries).

Sub-pathway: prephenate from chorismate
Step 1 of 1: chorismate mutase (EC 5.4.99.5); prephenate dehydratase (EC 4.2.1.51). Genes: pheA (BN1209_0752, A0A0B7IU24)
  chorismate = prephenate [RHEA:13897]
  prephenate + H(+) = 3-phenylpyruvate + CO2 + H2O [RHEA:21648]

Pathway: prephenate biosynthesis (metabolic intermediate biosynthesis) in Candidatus Methylopumilus turicensis.
